# Valine, leucine and isoleucine degradation - Paracoccus albus
KEGG pathway pals00280
Organism: Paracoccus albus (Prokaryotes > Bacteria > Alphaproteobacteria > Paracoccus)
Derived from the reference map by orthology, which does not show that the pathway is active here.
Class: Metabolism > Amino acid metabolism

[Leucine degradation, leucine => acetoacetate + acetyl-CoA (module M00036, partly present)]
Step 1: L-Leucine <=> 4-Methyl-2-oxopentanoate. L-Leucine + 2-Oxoglutarate <=> 4-Methyl-2-oxopentanoate + L-Glutamate (R01090, EC 2.6.1.42). Catalysed by branched-chain amino acid aminotransferase: PAF20_04845, PAF20_13780.
Step 2: 4-Methyl-2-oxopentanoate + Enzyme N6-(lipoyl)lysine => [Dihydrolipoyllysine-residue (2-methylpropanoyl)transferase] S-(3-methylbutanoyl)dihydrolipoyllysine. 4-Methyl-2-oxopentanoate + Thiamin diphosphate <=> 3-Methyl-1-hydroxybutyl-ThPP + CO2 (R07601, EC 1.2.4.4). Catalysed by 2-oxoisovalerate dehydrogenase E1 component: PAF20_17560. Then: 3-Methyl-1-hydroxybutyl-ThPP + Enzyme N6-(lipoyl)lysine <=> [Dihydrolipoyllysine-residue (2-methylpropanoyl)transferase] S-(3-methylbutanoyl)dihydrolipoyllysine + Thiamin diphosphate (R07602, EC 1.2.4.4). Catalysed by 2-oxoisovalerate dehydrogenase E1 component: PAF20_17560.
Step 3: [Dihydrolipoyllysine-residue (2-methylpropanoyl)transferase] S-(3-methylbutanoyl)dihydrolipoyllysine => 3-Methylbutanoyl-CoA + Enzyme N6-(dihydrolipoyl)lysine. Reaction R04097. No gene is listed for this step.
Step 4: Enzyme N6-(dihydrolipoyl)lysine => Enzyme N6-(lipoyl)lysine. Enzyme N6-(dihydrolipoyl)lysine + NAD+ <=> Enzyme N6-(lipoyl)lysine + NADH + H+ (R07618, EC 1.8.1.4). Catalysed by dihydrolipoyl dehydrogenase: lpdA (PAF20_07845), lpdA (PAF20_11120).
Step 5: From the product of step 3: 3-Methylbutanoyl-CoA => 3-Methylcrotonyl-CoA. 3-Methylbutanoyl-CoA + FAD <=> 3-Methylcrotonyl-CoA + FADH2 (R04095, EC 1.3.8.4, 1.3.8.7). Catalysed by acyl-CoA dehydrogenase: PAF20_08600; isovaleryl-CoA dehydrogenase: PAF20_08110.
Step 6: 3-Methylcrotonyl-CoA => 3-Methylglutaconyl-CoA. ATP + 3-Methylcrotonyl-CoA + HCO3- <=> ADP + Orthophosphate + 3-Methylglutaconyl-CoA (R04138, EC 6.4.1.4). Catalysed by 3-methylcrotonyl-CoA carboxylase alpha subunit: PAF20_08085; 3-methylcrotonyl-CoA carboxylase beta subunit: PAF20_08095.
Step 7: 3-Methylglutaconyl-CoA <=> (S)-3-Hydroxy-3-methylglutaryl-CoA. (S)-3-Hydroxy-3-methylglutaryl-CoA <=> 3-Methylglutaconyl-CoA + H2O (R02085, EC 4.2.1.18). Catalysed by methylglutaconyl-CoA hydratase: PAF20_08075.
Step 8: (S)-3-Hydroxy-3-methylglutaryl-CoA => Acetoacetate. (S)-3-Hydroxy-3-methylglutaryl-CoA <=> Acetyl-CoA + Acetoacetate (R01360, EC 4.1.3.4). Catalysed by hydroxymethylglutaryl-CoA lyase: PAF20_08080.

[Further reactions]
- Propanoyl-CoA => (S)-Methylmalonyl-CoA. ATP + Propanoyl-CoA + HCO3- <=> ADP + Orthophosphate + (S)-Methylmalonyl-CoA (R01859, EC 6.4.1.3). Catalysed by acetyl-CoA/propionyl-CoA/long-chain acyl-CoA carboxylase, biotin carboxylase, biotin carboxyl carrier protein: PAF20_17210.
- 3-Methyl-2-oxobutanoic acid + Thiamin diphosphate => 2-Methyl-1-hydroxypropyl-ThPP. 3-Methyl-2-oxobutanoic acid + Thiamin diphosphate <=> 2-Methyl-1-hydroxypropyl-ThPP + CO2 (R07599, EC 1.2.4.4). Catalysed by 2-oxoisovalerate dehydrogenase E1 component: PAF20_17560.
- 2-Methyl-1-hydroxypropyl-ThPP + Enzyme N6-(lipoyl)lysine <=> [Dihydrolipoyllysine-residue (2-methylpropanoyl)transferase] S-(2-methylpropanoyl)dihydrolipoyllysine + Thiamin diphosphate (R07600, EC 1.2.4.4). Catalysed by 2-oxoisovalerate dehydrogenase E1 component: PAF20_17560.
- (S)-3-Methyl-2-oxopentanoic acid + Thiamin diphosphate => 2-Methyl-1-hydroxybutyl-ThPP. (S)-3-Methyl-2-oxopentanoic acid + Thiamin diphosphate <=> 2-Methyl-1-hydroxybutyl-ThPP + CO2 (R07603, EC 1.2.4.4). Catalysed by 2-oxoisovalerate dehydrogenase E1 component: PAF20_17560.
- Enzyme N6-(lipoyl)lysine + 2-Methyl-1-hydroxybutyl-ThPP => [Dihydrolipoyllysine-residue (2-methylpropanoyl)transferase] S-(2-methylbutanoyl)dihydrolipoyllysine + Thiamin diphosphate. 2-Methyl-1-hydroxybutyl-ThPP + Enzyme N6-(lipoyl)lysine <=> [Dihydrolipoyllysine-residue (2-methylpropanoyl)transferase] S-(2-methylbutanoyl)dihydrolipoyllysine + Thiamin diphosphate (R07604, EC 1.2.4.4). Catalysed by 2-oxoisovalerate dehydrogenase E1 component: PAF20_17560.
- (S)-2-Methylbutanoyl-CoA => 2-Methylbut-2-enoyl-CoA. (S)-2-Methylbutanoyl-CoA + Acceptor <=> 2-Methylbut-2-enoyl-CoA + Reduced acceptor (R03172, EC 1.3.8.7). Catalysed by acyl-CoA dehydrogenase: PAF20_08600.
- 2-Methylbut-2-enoyl-CoA => (2S,3S)-3-Hydroxy-2-methylbutanoyl-CoA. (2S,3S)-3-Hydroxy-2-methylbutanoyl-CoA <=> 2-Methylbut-2-enoyl-CoA + H2O (R04204, EC 4.2.1.17). Catalysed by 3-hydroxyacyl-CoA dehydrogenase / enoyl-CoA hydratase / 3-hydroxybutyryl-CoA epimerase: PAF20_09575.
- (2S,3S)-3-Hydroxy-2-methylbutanoyl-CoA <=> 2-Methylacetoacetyl-CoA. (2S,3S)-3-Hydroxy-2-methylbutanoyl-CoA + NAD+ <=> 2-Methylacetoacetyl-CoA + NADH + H+ (R04203, EC 1.1.1.35). Catalysed by 3-hydroxyacyl-CoA dehydrogenase / enoyl-CoA hydratase / 3-hydroxybutyryl-CoA epimerase: PAF20_09575.
- 2-Methylacetoacetyl-CoA => Propanoyl-CoA + Acetyl-CoA. Propanoyl-CoA + Acetyl-CoA <=> CoA + 2-Methylacetoacetyl-CoA (R00927, EC 2.3.1.16). Catalysed by acetyl-CoA acyltransferase: PAF20_13160.
- Acetyl-CoA <=> Acetoacetyl-CoA. 2 Acetyl-CoA <=> CoA + Acetoacetyl-CoA (R00238, EC 2.3.1.16, 2.3.1.9). Catalysed by acetyl-CoA C-acetyltransferase: PAF20_00945, PAF20_09565, PAF20_11175, PAF20_13160, PAF20_15860.
- 2-Methylpropanoyl-CoA => 2-Methylprop-2-enoyl-CoA. 2-Methylpropanoyl-CoA + Acceptor <=> 2-Methylprop-2-enoyl-CoA + Reduced acceptor (R02661, EC 1.3.8.7). Catalysed by acyl-CoA dehydrogenase: PAF20_08600.
- 2-Methylprop-2-enoyl-CoA => (S)-3-Hydroxyisobutyryl-CoA. 2-Methylprop-2-enoyl-CoA + H2O <=> (S)-3-Hydroxyisobutyryl-CoA (R04224, EC 4.2.1.17). Catalysed by 3-hydroxyacyl-CoA dehydrogenase / enoyl-CoA hydratase / 3-hydroxybutyryl-CoA epimerase: PAF20_09575.
- (S)-3-Hydroxyisobutyrate <=> (S)-Methylmalonate semialdehyde. (S)-3-Hydroxyisobutyrate + NAD+ <=> (S)-Methylmalonate semialdehyde + NADH + H+ (R05066, EC 1.1.1.31). Catalysed by 3-hydroxyisobutyrate dehydrogenase: PAF20_05160, PAF20_06295, mmsB (PAF20_11865).
- (S)-Methylmalonate semialdehyde => Methylmalonate. (S)-Methylmalonate semialdehyde + NAD+ + H2O <=> Methylmalonate + NADH + H+ (R03869, EC 1.2.1.3). Catalysed by aldehyde dehydrogenase (NAD+): PAF20_00620, PAF20_06765, PAF20_14255.
- 3-Methylcrotonyl-CoA <=> 3-Hydroxyisovaleryl-CoA. 3-Hydroxyisovaleryl-CoA <=> 3-Methylcrotonyl-CoA + H2O (R04137, EC 4.2.1.17). Catalysed by 3-hydroxyacyl-CoA dehydrogenase / enoyl-CoA hydratase / 3-hydroxybutyryl-CoA epimerase: PAF20_09575.
- Acetoacetate <=> Acetoacetyl-CoA. Succinyl-CoA + Acetoacetate <=> Succinate + Acetoacetyl-CoA (R00410, EC 2.8.3.5). Catalysed by 3-oxoacid CoA-transferase subunit A: PAF20_01760; 3-oxoacid CoA-transferase subunit B: PAF20_01755.
- L-Valine <=> 3-Methyl-2-oxobutanoic acid. L-Valine + 2-Oxoglutarate <=> 3-Methyl-2-oxobutanoic acid + L-Glutamate (R01214, EC 2.6.1.42). Catalysed by branched-chain amino acid aminotransferase: PAF20_04845, PAF20_13780.
- 2-Methyl-3-oxopropanoate => Propanoyl-CoA. 2-Methyl-3-oxopropanoate + CoA + NAD+ <=> Propanoyl-CoA + CO2 + NADH + H+ (R00922, EC 1.2.1.27). Catalysed by malonate-semialdehyde dehydrogenase (acetylating) / methylmalonate-semialdehyde dehydrogenase: PAF20_11850.
- L-Isoleucine <=> (S)-3-Methyl-2-oxopentanoic acid. L-Isoleucine + 2-Oxoglutarate <=> (S)-3-Methyl-2-oxopentanoic acid + L-Glutamate (R02199, EC 2.6.1.42). Catalysed by branched-chain amino acid aminotransferase: PAF20_04845, PAF20_13780.
- L-3-Aminoisobutanoate <=> (S)-Methylmalonate semialdehyde. L-Alanine + (S)-Methylmalonate semialdehyde <=> Pyruvate + L-3-Aminoisobutanoate (R04187, EC 2.6.1.18). Catalysed by beta-alanine--pyruvate transaminase: PAF20_09870.

[Compounds on the reference map, across all species]
Acetyl-CoA; Thiamin diphosphate; Succinyl-CoA; Propanoyl-CoA; L-Leucine; 3-Methyl-2-oxobutanoic acid; Acetoacetate; L-Valine; 4-Methyl-2-oxopentanoate; Acetoacetyl-CoA; 2-Methyl-3-oxopropanoate; (S)-3-Hydroxy-3-methylglutaryl-CoA; L-Isoleucine; 2-Methylpropanoyl-CoA; (S)-3-Methyl-2-oxopentanoic acid; (S)-Methylmalonyl-CoA; (R)-3-Amino-2-methylpropanoate; (R)-Methylmalonyl-CoA; Methylmalonate; 3-Methylbutanoyl-CoA; 3-Methylcrotonyl-CoA; 3-Methylglutaconyl-CoA; L-3-Aminoisobutanoate; 2-Methylacetoacetyl-CoA; 2-Methylbut-2-enoyl-CoA; 2-Methylprop-2-enoyl-CoA; (2S,3S)-3-Hydroxy-2-methylbutanoyl-CoA; Branched chain fatty acid; 3-Hydroxyisovaleryl-CoA; (S)-3-Hydroxyisobutyryl-CoA; (S)-3-Hydroxyisobutyrate; (S)-Methylmalonate semialdehyde; Enzyme N6-(lipoyl)lysine; Enzyme N6-(dihydrolipoyl)lysine; 3-Methyl-1-hydroxybutyl-ThPP; [Dihydrolipoyllysine-residue (2-methylpropanoyl)transferase] S-(3-methylbutanoyl)dihydrolipoyllysine; 2-Methyl-1-hydroxypropyl-ThPP; [Dihydrolipoyllysine-residue (2-methylpropanoyl)transferase] S-(2-methylpropanoyl)dihydrolipoyllysine; 2-Methyl-1-hydroxybutyl-ThPP; [Dihydrolipoyllysine-residue (2-methylpropanoyl)transferase] S-(2-methylbutanoyl)dihydrolipoyllysine; (S)-2-Methylbutanoyl-CoA; 3-Hydroxyisovalerate

[Related pathways]
- Citrate cycle (TCA cycle); Pyrimidine metabolism; Valine, leucine and isoleucine biosynthesis; Propanoate metabolism; Terpenoid backbone biosynthesis
